# Neuroactive ligand-receptor interaction - Notothenia coriiceps (black rockcod)
KEGG pathway ncc04080
Organism: Notothenia coriiceps (black rockcod) (Eukaryotes > Animals > Fishes > other Teleostei)
Projected from a reference pathway through KEGG orthologs, so not all of it need apply to this organism.
Class: Environmental Information Processing > Signaling molecules and interaction

## Interactions and regulation (reference wiring, genes placed by orthology)
* Acetylcholine activates chrm3a group (chrm3a, chrm5, chrm5a, 104963385 [CHRM2], 104941984 [CHRM2], 104957929 [CHRM3], 104959784 [CHRM4], 104944525 [CHRM4]).
* L-Adrenaline/L-Noradrenaline activates adra1aa group (adra1aa, adra2a, adra2b, adra2c, adrb1, adrb3a, 104947653 [ADRA1A], 104967953 [ADRA1B], 104967310 [ADRA1D], 104946673 [ADRA2B], 104953545 [ADRA2C], 104946199 [ADRA2C], 104941496 [ADRA2C], 104963628 [ADRB1]).
* Dopamine activates drd4b group (drd4b, drd5a, 104951407 [DRD1], 104952009 [DRD1], 104941181 [DRD1], 104944291 [DRD2], 104954599 [DRD4], 104940906 [DRD5]).
* ghrl activates ghsra.
* pomca/104955029 [POMC]/104967799 [POMC] activates mc1r group (mc1r, mc2r, mc4r, 104948115 [MC5R]).
* f2 group (f2, 104949195 [PRSS1_2_3], 104963734 [PRSS1_2_3], 104960688 [PRSS1_2_3], 104967779 [PRSS1_2_3], 104967780 [PRSS1_2_3], 104954816 [PRSS1_2_3], 104952820 [PRSS1_2_3], 104954954 [PRSS1_2_3], 104954958 [PRSS1_2_3], 104958029 [PRSS1_2_3], 104958036 [PRSS1_2_3], 104950326 [PRSS1_2_3], 104947021 [GZMA]) activates f2r group (f2r, f2rl1.2, f2rl1.1, f2rl2, 104964569 [F2RL2]).
* 104959990 [UTS2] activates uts2r4/uts2r/uts2r3.
* avp activates avpr1aa group (avpr1aa, avpr2l, avpr2, avpr2b.1, 104963568 [AVPR2], 104941406 [AVPR2]).
* Anandamide/2-Arachidonoylglycerol activates cnr1/cnr2/104945549 [CNR1].
* 2-Acetyl-1-alkyl-sn-glycero-3-phosphocholine activates ptafr.
* calca group (calca, adma, adm2, iapp, 104951332 [CALC], 104964543 [ADM]) activates calcr group (calcr, 104957303 [CALCRL], 104964991 [CALCRL], 104960215 [CALCRL]).
* crhb/ucn1/ucn3l activates crhr2/104967316 [CRHR1].
* Calcitonin activates calcr group.
* lypd6 activates chrna1 group (chrna1, chrna2b, chrna3, chrna5, chrna6, chrna7, chrna11, chrna9, chrna9a, chrna10a, chrnb1, chrnb2, chrnb4, chrng, 104943906 [CHRNA2], 104943798 [CHRNA4], 104967565 [CHRNA6], 104958854 [CHRNA7], 104966330 [CHRNA7], 104942606 [CHRNA7], 104964308 [CHRNA10], 104945552 [CHRNB2], 104955621 [CHRNB3], 104958695 [CHRNB3], 104956454 [CHRND], 104966581 [CHRNE]).
* N-Acetylaspartylglutamate activates grin1 group (grin1, grin2bb, grin2db, grin3ba, 104953995 [GRIN2B], 104957431 [GRIN2C], 104942472 [GRIN2C], 104941214 [GRIN3A]).
* 4-Aminobutanoate activates gabra6a group (gabra6a, gabra4, gabra1, gabrb2a, gabrd, gabrg2, gabrg1, gabrr3a, gabrb4, 104965373 [GABRA], 104965374 [GABRA], 104968051 [GABRA], 104946646 [GABRA], 104965963 [GABRA], 104966477 [GABRB], 104965166 [GABRB], 104946648 [GABRB], 104945488 [GABRB], 104957585 [GABRR], 104963646 [GABRR]).
* Acetylcholine activates chrna1 group.
* Serotonin activates htr1f group (htr1f, htr1e, htr1b, htr1d, htr2a, htr2b, htr4, htr5a, htr6, htr7, 104964873 [HTR1], 104953229 [HTR1], 104963729 [HTR1], 104947415 [HTR1], 104953405 [HTR4]).
* Histamine activates hrh1 group (hrh1, hrh2b, hrh2a, hrh4, 104967234 [HRH3]).
* Tyramine/Tryptamine/Octopamine activates 104963376 [TAAR] group (104963376 [TAAR], 104958534 [TAAR], 104954638 [TAAR], 104954792 [TAAR], 104943114 [TAAR]).
* nmu/nms activates nmur1a/nmur3/104967233 [NMUR1].
* npffl/npvf activates 104952992 [NPFFR1] group (104952992 [NPFFR1], 104953384 [NPFFR2], 104952961 [NPFFR2], 104943276 [NPFFR2]).
* prlh activates prlhr2b/prlh2r/104943829 [PRLHR].
* pmchl/pmch activates mchr1b/mchr2b/104947992 [MCHR1].
* gnrh2/gnrh3 activates gnrhr1/104964041 [GNRHR]/104963118 [GNRHR].
* trh activates 104957562 [TRHR].
* gcg/104954341 [GCG] activates gipr/gcgra/104968193 [GCGR].
* ATP/UTP/ADP activates p2rx1 group (p2rx1, p2rx2, p2rx3a, p2rx5, 104963357 [P2RX3], 104949202 [P2RX5]).
* L-Glutamate activates gria2b group (gria2b, gria3a, grik2, grik4, grid1, grin1, grin2bb, grin2db, grin3ba, 104956468 [GRIA1], 104959312 [GRIA3], 104953129 [GRIA4], 104963619 [GRIK1], 104963014 [GRIK1], 104965237 [GRID2], 104953995 [GRIN2B], 104957431 [GRIN2C], 104942472 [GRIN2C], 104941214 [GRIN3A]).
* L-Aspartate activates gria2b group.
* L-Cysteate activates gria2b group.
* L-Homocysteic acid activates gria2b group.
* apela activates aplnra.
* agt activates agtr1/104949475 [AGTR2].
* apln activates aplnra.
* npy group (npy, pyyb, 104948720 [NPY], 104941168 [PYY]) activates npy7r group (npy7r, npy2r, npy4r, gpr83, 104958550 [NPY1R], 104956221 [NPY2R]).
* npb/104945238 [NPB] activates 104941021 [NPBWR2].
* cga activates fshr.
* lhb/cga activates lhcgr.
* tshba group (tshba, cga, 104955409 [TSHB], 104941542 [TSHB]) activates tshr/104967186 [TSHR].
* gpha2/gphb5/104948196 [GPHB5] activates tshr/104967186 [TSHR].
* Melatonin activates mtnr1aa group (mtnr1aa, mtnr1c, mtnr1bb, 104944366 [MTNR1A], 104950449 [MTNR1B]).
* 1-Acyl-sn-glycerol 3-phosphate activates lpar4 group (lpar4, lpar5b, lpar1, lpar2a, lpar3).
* ghrh activates 104946564 [GHRHR].
* pth2 activates pth3r/pth1r.
* adcyap1/104943411 [ADCYAP] activates adcyap1r1/104943851 [ADCYAP1R1].
* Glycine activates glra2/glrbb.
* beta-Alanine activates glra2/glrbb.
* Taurine activates glra2/glrbb.
* N-Arachidonyldopamine activates trpv1.
* nmba/nmbb/grp activates grpr.
* kng1 activates bdkrb1 group (bdkrb1, 104955919 [BDKRB2], 104942338 [BDKRB2], 104942339 [BDKRB2], 104942357 [BDKRB2]).
* Bombesin activates grpr.
* nts activates ntsr1.
* pomca group (pomca, pdyn, pnocb, pnoca, 104955029 [POMC], 104967799 [POMC], 104968128 [PENK]) activates oprk1 group (oprk1, oprm1, 104951429 [OPRD1], 104947907 [OPRD1], 104949654 [OPRK1], 104951737 [OPRL1]).
* Morphine activates oprk1 group.
* Endomorphin-1/Endomorphin-2 activates oprk1 group.
* Prostaglandin E2 activates ptger1c group (ptger1c, ptger1a, ptger2a, ptger2b, ptger3, ptger4a, 104942087 [PTGER1], 104959369 [PTGER4], 104959373 [PTGER4]).
* Sphingosine 1-phosphate/Sphinganine 1-phosphate activates s1pr1 group (s1pr1, s1pr3b, s1pr3a, s1pr2, s1pr4, 104952115 [S1PR5], 104943325 [S1PR5]).
* Leukotriene B4 activates 104967121 [LTB4R1] group (104967121 [LTB4R1], 104967123 [LTB4R1], 104942178 [LTB4R1], 104942179 [LTB4R1], 104961534 [LTB4R2], 104959056 [LTB4R2]).
* vip activates vipr1 group (vipr1, vipr2, 104956506 [VIPR1], 104943852 [VIPR1]).
* N-Oleoyldopamine activates trpv1.
* Anandamide activates trpv1.
* Porphyrin activates tspo.
* Palmitoylethanolamide activates trpv1.
* cckb/104962105 [CCK]/104959672 [CCK] activates cckbra/cckbrb/cckar.
* 104967804 [OXT] activates 104965624 [OXTR]/104966113 [OXTR].
* sst1.1/sst5/sst6.1 activates sstr1b group (sstr1b, sstr2, 104952272 [SSTR2], 104962452 [SSTR3], 104944825 [SSTR3], 104941630 [SSTR3], 104943846 [SSTR5]).
* hcrt activates hcrtr2.
* Prostaglandin F2alpha activates ptgfr.
* Prostaglandin I2 activates ptgir.
* Thromboxane A2 activates tbxa2r.
* rln1 group (rln1, rln3a, rln3b, insl5a, 104957100 [INSL5], 104961462 [INSL5]) activates rxfp3 group (rxfp3, rxfp3.3a1, rxfp3.2b, 104955911 [RXFP3], 104945930 [RXFP3], 104963954 [RXFP3], 104955854 [RXFP3]).
* L-Glutamate/L-Aspartate/L-Cysteate activates grm2a group (grm2a, grm3, grm5, grm7, 104959637 [GRM5], 104944301 [GRM8], 104945723 [GRM8], 104945754 [GRM8], 104948093 [GRM8], 104965158 [GRM8]).
* smtla activates ghra/104947419 [GHR].
* Cortisol activates nr3c1.
* Triiodothyronine/Thyroxine activates thrab/104949557 [THRA]/104942524 [THRB].
* edn1 group (edn1, edn2, edn3, 104948094 [EDN2]) activates ednraa group (ednraa, ednrbb, 104955750 [EDNRA], 104951977 [EDNRB], 104965768 [EDNRB]).
* gal activates galr1a group (galr1a, galr2, galr2b, 104966505 [GALR1], 104946814 [GALR2]).
* spx/104964140 [SPX] activates galr1a group.
* tac1 activates tacr2.
* tac3a activates 104941432 [TACR3].
* Adenosine activates adora1b group (adora1b, adora2b, 104941391 [ADORA1], 104941431 [ADORA1], 104943008 [ADORA1], 104941554 [ADORA1], 104945408 [ADORA2A]).
* ATP/UTP/ADP activates p2ry2.1 group (p2ry2.1, p2ry1, p2ry6, lpar6a, p2ry10, lpar4, lpar5b, p2ry8, p2ry13, 104948850 [P2RY1], 104964508 [P2RY1], 104957995 [P2RY4], 104944656 [P2RY4], 104954666 [LPAR6], 104954664 [LPAR6], 104941438 [LPAR6], 104943894 [P2RY14]).
* Leukotriene C4/Leukotriene D4/Leukotriene E4 activates cysltr3/cysltr1.
* 4-Aminobutanoate activates gabbr1/gpr156.
* lepb activates 104962871 [LEPR].
* prl/prl2/104950359 [PRL] activates prlra.
* Progesterone activates pgrmc1.
* Progesterone activates paqr6/paqr9.
* Progesterone activates the complex of pgrmc1 + tmem97.

## Genes
* 104963385: muscarinic acetylcholine receptor M2-like [K04130]
* 104941984: muscarinic acetylcholine receptor M2-like [K04130]
* chrm3a (104964536): muscarinic acetylcholine receptor M3 [K04131]
* 104957929: muscarinic acetylcholine receptor M3-like [K04131]
* 104959784: muscarinic acetylcholine receptor M4-like [K04132]
* 104944525: muscarinic acetylcholine receptor M4-like [K04132]
* chrm5 (104960050): muscarinic acetylcholine receptor M5 [K04133]
* chrm5a (104954959): muscarinic acetylcholine receptor M5-like [K04133]
* adra1aa (104961737): alpha-1A adrenergic receptor-like [K04135]
* 104947653: alpha-1A adrenergic receptor-like [K04135]
* 104967953: alpha-1A adrenergic receptor-like [K04136]
* 104967310: alpha-1D adrenergic receptor-like [K04137]
* adra2a (104958200): alpha-2A adrenergic receptor-like [K04138]
* adra2a (104956646): alpha-2A adrenergic receptor [K04138]
* 104946673: alpha-2B adrenergic receptor-like [K04139]
* adra2b (104943288): alpha-2B adrenergic receptor-like [K04139]
* 104953545: alpha-2C adrenergic receptor-like [K04140]
* adra2c (104952645): alpha-2C adrenergic receptor [K04140]
* 104946199: alpha-2Db adrenergic receptor-like [K04140]
* 104941496: alpha-2Db adrenergic receptor-like [K04140]
* adrb1 (104959602): beta-1 adrenergic receptor-like [K04141]
* 104963628: D(2) dopamine receptor-like [K04141]
* adrb3a (104963277): beta-4C adrenergic receptor-like [K04143]
* 104951407: D(1) dopamine receptor-like [K04144]
* 104952009: D(1) dopamine receptor-like [K04144]
* 104941181: D(1)-like dopamine receptor [K04144]
* 104944291: D(2)-like dopamine receptor [K04145]
* 104954599: D(4) dopamine receptor-like [K04147]
* drd4b (104966378): D(4) dopamine receptor [K04147]
* drd5a (104965760): D(1B) dopamine receptor [K05840]
* 104940906: D(5)-like dopamine receptor [K05840]
* hrh1 (104954608): histamine H1 receptor [K04149]
* hrh2b (104946893): histamine H2 receptor-like [K04150]
* hrh2a (104948895): histamine H2 receptor-like [K04150]
* 104967234: LOW QUALITY PROTEIN: histamine H3 receptor-like [K04151]
* hrh4 (104957661): histamine H4 receptor [K04151]
* 104964873: 5-hydroxytryptamine receptor 1A-alpha-like [K04153]
* 104953229: 5-hydroxytryptamine receptor 1B-like [K04153]
* 104963729: 5-hydroxytryptamine receptor 2B-like [K04153]
* htr1f (104945635): 5-hydroxytryptamine receptor 1F [K04153]
* htr1e (104947386): LOW QUALITY PROTEIN: 5-hydroxytryptamine receptor 1E [K04153]
* 104947415: 5-hydroxytryptamine receptor 1A-beta [K04153]
* htr1b (104945540): 5-hydroxytryptamine receptor 1B [K04153]
* htr1d (104944297): 5-hydroxytryptamine receptor 1D [K04153]
* htr2a (104967967): 5-hydroxytryptamine receptor 2A [K04157]
* htr2b (104941298): 5-hydroxytryptamine receptor 2B [K04157]
* 104953405: 5-hydroxytryptamine receptor 4-like [K04160]
* htr4 (104950745): 5-hydroxytryptamine receptor 4 isoform X1 [K04160]
* htr5a (104950769): 5-hydroxytryptamine receptor 5A [K04161]
* htr6 (104966042): 5-hydroxytryptamine receptor 6 [K04162]
* htr7 (104942285): 5-hydroxytryptamine receptor 7 [K04163]
* 104963376: trace amine-associated receptor 13c-like [K05051]
* 104958534: trace amine-associated receptor 1-like [K05051]
* 104954638: trace amine-associated receptor 13c-like [K05051]
* 104954792: trace amine-associated receptor 13c-like [K05051]
* 104943114: LOW QUALITY PROTEIN: trace amine-associated receptor 7e-like [K05051]
* agt (104960813): angiotensinogen [K09821]
* agtr1 (104964950): type-1 angiotensin II receptor [K04166]
* 104949475: type-2 angiotensin II receptor-like [K04167]
* apln (104951896): apelin [K05225]
* apela (104942982): apelin receptor early endogenous ligand-like [K25355]
* aplnra (104940905): apelin receptor [K04174]
* nmba (104946605): neuromedin-B-like [K05223]
* nmbb (104947273): neuromedin-B-like [K05223]
* grp (104948008): gastrin-releasing peptide [K05224]
* grpr (104950689): gastrin-releasing peptide receptor [K04169]
* kng1 (104960973): kininogen-1 [K03898]
* 104955919: B2 bradykinin receptor-like [K03916]
* 104942338: B2 bradykinin receptor-like [K03916]
* 104942339: B2 bradykinin receptor-like [K03916]
* 104942357: B2 bradykinin receptor-like [K03916]
* bdkrb1 (104942358): B2 bradykinin receptor-like [K03916]
* c5ar1 (104944122): C5a anaphylatoxin chemotactic receptor 1-like isoform X1 [K04010]
* vgf (104941433): neurosecretory protein VGF [K25695]
* 104945608: neurosecretory protein VGF-like [K25695]
* 104962105: cholecystokinin-like [K05226]
* 104959672: LOW QUALITY PROTEIN: cholecystokinin-like [K05226]
* cckb (104965666): cholecystokinin-like [K05226]
* cckbra (104961562): cholecystokinin receptor-like [K04194]
* cckbrb (104952819): cholecystokinin receptor-like [K04194]
* cckar (104964002): cholecystokinin receptor type A [K04194]
* edn1 (104963382): endothelin-2-like [K16366]
* edn2 (104955489): endothelin-2-like [K16367]
* 104948094: endothelin-2-like [K16367]
* edn3 (104947761): endothelin-3 isoform X1 [K05227]
* 104955750: endothelin B receptor-like [K04197]
* ednraa (104943306): endothelin-1 receptor [K04197]
* 104951977: endothelin B receptor-like [K04198]
* 104965768: endothelin B receptor-like [K04198]
* ednrbb (104947527): endothelin B receptor-like [K04198]
* gal (104962737): galanin peptides [K05244]
* spx (104961087): spexin [K25694]
* 104964140: spexin-like [K25694]
* galr1a (104952278): galanin receptor type 1 [K04230]
* 104966505: galanin receptor type 1-like [K04230]
* galr2 (104952600): galanin receptor type 2 [K04231]
* galr2b (104966036): galanin receptor type 2-like [K04231]
* 104946814: galanin receptor type 2-like [K04231]
* ghrl (104953215): ghrelin-like [K05254]
* ghsra (104942334): growth hormone secretagogue receptor type 1-like [K04284]
* kiss1rb (104960609): G-protein coupled receptor 54-like isoform X1 [K08374]
* kiss1ra (104942405): G-protein coupled receptor 54 [K08374]
* 104955029: pro-opiomelanocortin-like [K05228]
* 104967799: pro-opiomelanocortin-like [K05228]
* pomca (104941507): pro-opiomelanocortin-like [K05228]
* mc1r (104964885): melanocyte-stimulating hormone receptor [K04199]
* mc2r (104963813): adrenocorticotropic hormone receptor-like [K04200]
* mc4r (104961440): melanocortin receptor 4-like [K04202]
* 104948115: melanocortin receptor 5-like [K04203]
* mlnr (104952802): motilin receptor-like [K05266]
* nmu (104947080): neuromedin-U isoform X1 [K05249]
* nms (104957913): neuromedin-U-like [K25690]
* nmur1a (104952433): neuromedin-U receptor 1-like [K05052]
* nmur3 (104954668): neuromedin-U receptor 2-like [K05052]
* 104967233: neuromedin-U receptor 1-like [K05052]
* npffl (104954766): pro-FMRFamide-related neuropeptide FF [K05247]
* npvf (104967178): uncharacterized protein LOC104967178 [K25692]
* 104952992: neuropeptide FF receptor 2-like [K04240]
* 104953384: bombesin receptor subtype-3-like [K08375]
* 104952961: neuropeptide FF receptor 2-like [K08375]
* 104943276: neuropeptide FF receptor 2-like [K08375]
* npy (104960934): pro-neuropeptide Y [K05232]
* 104948720: peptide YY-like [K05232]
* 104941168: peptide YY-A-like [K05233]
* pyyb (104949877): peptide Y [K05233]
* 104958550: neuropeptide Y receptor type 1-like [K04204]
* npy7r (104967498): neuropeptide Y receptor type 2-like isoform X1 [K04205]
* npy2r (104965746): neuropeptide Y receptor type 2 [K04205]
* 104956221: neuropeptide Y receptor type 2-like [K04205]
* npy4r (104948431): neuropeptide Y receptor type 4-like [K04206]
* gpr83 (104966890): probable G-protein coupled receptor 83 [K04210]
* npb (104950014): neuropeptide B [K05267]
* 104945238: neuropeptide B-like [K05267]
* 104941021: neuropeptides B/W receptor type 2-like [K08377]
* nts (104945381): neurotensin/neuromedin N [K05235]
* ntsr1 (104959625): neurotensin receptor type 1-like [K04211]
* 104968128: proenkephalin-A-like [K18832]
* pdyn (104946757): proenkephalin-B [K15840]
* pnocb (104941217): proenkephalin-A-like [K25696]
* pnoca (104958959): prepronociceptin [K25696]
* 104951429: delta-type opioid receptor-like [K04213]
* 104947907: delta-type opioid receptor-like isoform X1 [K04213]
* oprk1 (104962918): kappa-type opioid receptor [K04214]
* 104949654: delta-type opioid receptor-like [K04214]
* oprm1 (104946549): delta-type opioid receptor-like [K04215]
* 104951737: nociceptin receptor-like [K04216]
* qrfpr (104966211): pyroglutamylated RFamide peptide receptor [K08378]
* hcrt (104958100): orexin isoform X1 [K05246]
* hcrtr2 (104947220): orexin receptor type 2 [K04239]
* 104967804: isotocin-neurophysin IT 1-like [K05243]
* 104965624: isotocin receptor-like [K04229]
* 104966113: isotocin receptor-like [K04229]
* sst1.1 (104954303): somatostatin-1-like [K05237]
* sst5 (104942751): somatostatin-1-like [K05237]
* sst6.1 (104954123): somatostatin-1B-like isoform X1 [K05238]
* sstr1b (104956125): somatostatin receptor type 1-like [K04217]
* 104952272: somatostatin receptor type 2-like [K04218]
* sstr2 (104960172): somatostatin receptor type 2 [K04218]
* 104962452: somatostatin receptor type 5-like [K04219]
* 104944825: somatostatin receptor type 3-like [K04219]
* 104941630: somatostatin receptor type 5-like [K04219]
* 104943846: somatostatin receptor type 5-like [K04221]
* tac1 (104940935): protachykinin-1 [K05239]
* tacr2 (104947278): substance-K receptor [K04223]
* tac3a (104956866): tachykinin-3 [K05240]
* 104941432: neuromedin-K receptor-like [K04224]
* 104959990: urotensin-2-like [K05248]
* uts2r4 (104957815): urotensin-2 receptor-like [K04241]
* uts2r (104943989): urotensin-2 receptor [K04241]
* uts2r3 (104949240): urotensin-2 receptor-like [K04241]
* avp (104966091): vasopressin-neurophysin 2-copeptin [K05242]
* avpr1aa (104945794): arg8-vasotocin receptor-like [K04226]
* 104963568: vasopressin V2 receptor-like [K04228]
* avpr2l (104965399): arg8-vasotocin receptor-like [K04228]
* avpr2 (104946224): vasopressin V2 receptor isoform X1 [K04228]
* avpr2b.1 (104952562): vasopressin V2 receptor-like [K04228]
* 104941406: oxytocin receptor-like [K04228]
* f2 (104959957): prothrombin [K01313; EC 3.4.21.5]
* 104947021: granzyme A-like [K01352; EC 3.4.21.78]
* 104949195: cationic trypsin-like [K01312; EC 3.4.21.4]
* 104963734: trypsin-2-like [K01312; EC 3.4.21.4]
* 104960688: trypsin-3-like [K01312; EC 3.4.21.4]
* 104967779: trypsin-1 [K01312; EC 3.4.21.4]
* 104967780: trypsin-2-like [K01312; EC 3.4.21.4]
* 104954816: trypsin-3-like [K01312; EC 3.4.21.4]
* 104952820: trypsin-2-like [K01312; EC 3.4.21.4]
* 104954954: trypsin-like [K01312; EC 3.4.21.4]
* 104954958: trypsin-1-like [K01312; EC 3.4.21.4]
* 104958029: trypsin-like [K01312; EC 3.4.21.4]
* 104958036: trypsin-like [K01312; EC 3.4.21.4]
* 104950326: transmembrane protease serine 6-like [K01312; EC 3.4.21.4]
* f2r (104954982): proteinase-activated receptor 1 [K03914]
* f2rl1.2 (104954980): proteinase-activated receptor 2-like [K04234]
* f2rl1.1 (104954981): proteinase-activated receptor 2-like [K04234]
* f2rl2 (104963555): proteinase-activated receptor 3-like [K04235]
* 104964569: proteinase-activated receptor 3-like [K04235]
* prlh (104940808): prolactin-releasing peptide [K05269]
* prlhr2b (104952056): prolactin-releasing peptide receptor [K04314]
* prlh2r (104960382): prolactin-releasing peptide receptor-like [K04314]
* 104943829: prolactin-releasing peptide receptor-like [K04314]
* pmchl (104967912): pro-MCH-like [K05229]
* pmch (104945836): pro-MCH 1-like [K05229]
* mchr1b (104941180): melanin-concentrating hormone receptor 1-like [K04320]
* 104947992: melanin-concentrating hormone receptor 1-like [K04320]
* mchr2b (104959831): melanin-concentrating hormone receptor 2-like [K05054]
* cga (104945545): glycoprotein hormones alpha chain [K08522]
* fshr (104951046): lutropin-choriogonadotropic hormone receptor-like [K04247]
* lhb (104952826): gonadotropin subunit beta-2-like [K08521]
* lhcgr (104957679): lutropin-choriogonadotropic hormone receptor-like [K04248]
* 104955409: gonadotropin subunit beta-1-like [K05251]
* tshba (104941458): thyrotropin subunit beta-like [K05251]
* 104941542: thyrotropin subunit beta-like [K05251]
* gpha2 (104948197): glycoprotein hormone alpha-2 [K25483]
* gphb5 (104954562): glycoprotein hormone beta-5-like [K25484]
* 104948196: glycoprotein hormone beta-5-like [K25484]
* 104967186: thyrotropin receptor-like [K04249]
* tshr (104946220): thyrotropin receptor-like [K04249]
* ptger1c (104954248): prostaglandin E2 receptor EP1 subtype-like [K04258]
* ptger1a (104967898): prostaglandin E2 receptor EP1 subtype-like isoform X1 [K04258]
* 104942087: prostaglandin E2 receptor EP1 subtype-like [K04258]
* ptger2a (104961803): LOW QUALITY PROTEIN: prostaglandin E2 receptor EP2 subtype-like [K04259]
* ptger2b (104962050): prostaglandin E2 receptor EP2 subtype-like [K04259]
* ptger3 (104963402): prostaglandin E2 receptor EP3 subtype [K04260]
* 104959369: prostaglandin E2 receptor EP4 subtype-like [K04261]
* 104959373: prostaglandin E2 receptor EP4 subtype-like [K04261]
* ptger4a (104967800): prostaglandin E2 receptor EP4 subtype-like [K04261]
* ptgfr (104966254): prostaglandin F2-alpha receptor [K04262]
* ptgir (104948180): prostacyclin receptor-like [K04263]
* tbxa2r (104947375): thromboxane A2 receptor [K04264]
* adora1b (104964417): adenosine receptor A1 [K04265]
* 104941391: adenosine receptor A1-like [K04265]
* 104941431: adenosine receptor A1-like [K04265]
* 104943008: adenosine receptor A1-like [K04265]
* 104941554: adenosine receptor A1-like isoform X1 [K04265]
* 104945408: adenosine receptor A2b-like [K04266]
* adora2b (104942049): adenosine receptor A2b [K04267]
* p2ry2.1 (104945121): P2Y purinoceptor 2 [K04269]
* p2ry1 (104967501): P2Y purinoceptor 1 [K04270]
* 104948850: P2Y purinoceptor 1-like [K04270]
* 104964508: P2Y purinoceptor 4-like [K04270]
* 104957995: P2Y purinoceptor 4-like [K04271]
* 104944656: P2Y purinoceptor 3-like [K04271]
* p2ry6 (104945137): P2Y purinoceptor 6 [K04272]
* lpar6a (104952799): lysophosphatidic acid receptor 6-like [K04273]
* 104954666: lysophosphatidic acid receptor 6-like [K04273]
* 104954664: lysophosphatidic acid receptor 6-like [K04273]
* 104941438: lysophosphatidic acid receptor 6-like [K04273]
* p2ry10 (104946179): putative P2Y purinoceptor 10 [K04274]
* 104943894: P2Y purinoceptor 14-like [K04299]
* p2ry8 (104960518): P2Y purinoceptor 8 [K08386]
* p2ry13 (104954467): P2Y purinoceptor 13 [K08388]
* cnr1 (104966964): cannabinoid receptor 1 [K04277]
* 104945549: cannabinoid receptor type 1B-like [K04277]
* cnr2 (104941894): cannabinoid receptor 2 [K04278]
* ptafr (104968044): platelet-activating factor receptor [K04279]
* gnrh2 (104964852): progonadoliberin-2 [K05252]
* gnrh3 (104956640): progonadoliberin-3 [K05252]
* 104964041: gonadotropin-releasing hormone II receptor-like [K04280]
* 104963118: LOW QUALITY PROTEIN: putative gonadotropin-releasing hormone II receptor [K04280]
* gnrhr1 (104949111): gonadotropin-releasing hormone II receptor-like [K04280]
* trh (104957805): thyrotropin releasing hormone [K05253]
* 104957562: thyrotropin-releasing hormone receptor-like [K04282]
* mtnr1aa (104946387): melatonin receptor type 1A [K04285]
* mtnr1c (104959294): melatonin receptor type 1B-like [K04285]
* 104944366: melatonin receptor type 1A-like [K04285]
* 104950449: melatonin receptor type 1B-like [K04286]
* mtnr1bb (104952262): melatonin receptor type 1B-B-like [K04286]
* lpar1 (104964645): lysophosphatidic acid receptor 1 [K04289]
* lpar2a (104952496): lysophosphatidic acid receptor 2 isoform X1 [K04291]
* lpar3 (104954258): lysophosphatidic acid receptor 3 [K04294]
* lpar4 (104946178): lysophosphatidic acid receptor 4 [K04275]
* lpar5b (104963261): lysophosphatidic acid receptor 6-like [K04275]
* s1pr1 (104943215): sphingosine 1-phosphate receptor 1 [K04288]
* s1pr2 (104950881): sphingosine 1-phosphate receptor 2 [K04292]
* s1pr3b (104940971): sphingosine 1-phosphate receptor 3-like [K04290]
* s1pr3a (104942240): sphingosine 1-phosphate receptor 3-like [K04290]
* s1pr4 (104961835): sphingosine 1-phosphate receptor 4 [K04293]
* 104952115: sphingosine 1-phosphate receptor 1-like [K04295]
* 104943325: sphingosine 1-phosphate receptor 1-like [K04295]
* 104967121: leukotriene B4 receptor 1-like [K04296]
* 104967123: leukotriene B4 receptor 1-like isoform X1 [K04296]
* 104942178: leukotriene B4 receptor 1-like [K04296]
* 104942179: leukotriene B4 receptor 1-like [K04296]
* 104961534: leukotriene B4 receptor 1-like [K04297]
* 104959056: leukotriene B4 receptor 2-like [K04297]
* rln1 (104948814): relaxin-3-like [K22000]
* rln3a (104944611): relaxin-3-like [K22000]
* rln3b (104952674): relaxin-3 [K22000]
* 104957100: relaxin-3-like [K22001]
* 104961462: insulin-like peptide INSL5 [K22001]
* insl5a (104957723): relaxin-3-like [K22001]
* 104955911: relaxin-3 receptor 1-like [K08397]
* 104945930: relaxin-3 receptor 1-like [K08397]
* 104963954: relaxin-3 receptor 1-like [K08397]
* rxfp3 (104960951): relaxin-3 receptor 1-like [K08397]
* 104955854: relaxin-3 receptor 1-like [K08397]
* rxfp3.3a1 (104949847): relaxin-3 receptor 1-like [K08397]
* rxfp3.2b (104940946): relaxin-3 receptor 1-like [K08397]
* cysltr3 (104956913): cysteinyl leukotriene receptor 2-like [K04322]
* cysltr1 (104965557): cysteinyl leukotriene receptor 1 [K04322]
* calca (104964400): calcitonin-1-like isoform X1 [K12332]
* 104951332: calcitonin-1-like isoform X1 [K12332]
* 104964543: ADM-like [K12333]
* adma (104962967): ADM [K12333]
* adm2 (104967694): ADM2 [K25343]
* iapp (104964817): islet amyloid polypeptide [K08039]
* calcr (104948450): calcitonin gene-related peptide type 1 receptor-like [K04576]
* 104957303: calcitonin gene-related peptide type 1 receptor-like [K04577]
* 104964991: LOW QUALITY PROTEIN: calcitonin gene-related peptide type 1 receptor-like [K04577]
* 104960215: calcitonin gene-related peptide type 1 receptor-like [K04577]
* crhb (104953156): corticoliberin [K05256]
* ucn1 (104962489): urocortin [K23142]
* ucn3l (104958363): urocortin-3 [K05257]
* 104967316: corticotropin-releasing factor receptor 1-like [K04578]
* crhr2 (104942411): corticotropin-releasing factor receptor 2 [K04579]
* 104954341: glucagon-1-like [K05259]
* gcg (104955307): glucagon [K05259]
* gipr (104946350): glucagon receptor-like [K04583]
* gcgra (104960338): glucagon receptor-like [K04583]
* 104968193: glucagon receptor-like [K04583]
* ghrh (104946450): somatoliberin isoform X1 [K05260]
* 104946564: LOW QUALITY PROTEIN: growth hormone-releasing hormone receptor-like [K04584]
* pth2 (104947382): tuberoinfundibular peptide of 39 residues [K23143]
* pth3r (104946791): parathyroid hormone/parathyroid hormone-related peptide receptor-like [K04585]
* pth1r (104942409): parathyroid hormone/parathyroid hormone-related peptide receptor [K04585]
* adcyap1 (104961606): pituitary adenylate cyclase-activating polypeptide isoform X1 [K05262]
* 104943411: glucagon family neuropeptides-like isoform X1 [K05262]
* adcyap1r1 (104956505): pituitary adenylate cyclase-activating polypeptide type I receptor isoform X1 [K04587]
* 104943851: pituitary adenylate cyclase-activating polypeptide type I receptor-like [K04587]
* sctr (104944077): secretin receptor-like [K04588]
* vip (104957038): VIP peptides [K05264]
* vipr1 (104963172): vasoactive intestinal polypeptide receptor 1 [K04589]
* 104956506: vasoactive intestinal polypeptide receptor 1-like [K04589]
* 104943852: pituitary adenylate cyclase-activating polypeptide type I receptor-like [K04589]
* vipr2 (104942812): vasoactive intestinal polypeptide receptor 2-like [K04590]
* grm2a (104957717): metabotropic glutamate receptor 2 [K04605]
* grm3 (104944051): metabotropic glutamate receptor 3-like [K04606]
* 104959637: metabotropic glutamate receptor 5-like [K04604]
* grm5 (104963006): metabotropic glutamate receptor 5 [K04604]
* grm7 (104961964): metabotropic glutamate receptor 7 isoform X1 [K04609]
* 104944301: metabotropic glutamate receptor 8-like [K04610]
* 104945723: metabotropic glutamate receptor 8-like [K04610]
* 104945754: metabotropic glutamate receptor 8-like [K04610]
* 104948093: metabotropic glutamate receptor 8-like [K04610]
* 104965158: metabotropic glutamate receptor 8-like [K04610]
* gabbr1 (104964844): gamma-aminobutyric acid type B receptor subunit 1 [K04615]
* gpr156 (104952806): probable G-protein coupled receptor 156 [K04617]
* paqr6 (104949795): progestin and adipoQ receptor family member 6-like [K26169]
* paqr9 (104961319): progestin and adipoQ receptor family member 9 [K26170]
* grin1 (104966793): glutamate receptor ionotropic, NMDA 1 isoform X1 [K05208]
* 104953995: glutamate receptor ionotropic, NMDA 2B-like [K05210]
* grin2bb (104944974): glutamate receptor ionotropic, NMDA 2B isoform X1 [K05210]
* 104957431: glutamate receptor ionotropic, NMDA 2C-like [K05211]
* 104942472: glutamate receptor ionotropic, NMDA 2C-like [K05211]
* grin2db (104960478): glutamate receptor ionotropic, NMDA 2D-like [K05212]
* 104941214: glutamate receptor ionotropic, NMDA 3A-like [K05213]
* grin3ba (104948480): glutamate receptor ionotropic, NMDA 3A-like [K05214]
* 104965373: gamma-aminobutyric acid receptor subunit alpha-2-like [K05175]
* 104965374: gamma-aminobutyric acid receptor subunit alpha-2-like [K05175]
* 104968051: gamma-aminobutyric acid receptor subunit alpha-3-like isoform X1 [K05175]
* gabra6a (104954934): gamma-aminobutyric acid receptor subunit alpha-6 [K05175]
* 104946646: gamma-aminobutyric acid receptor subunit alpha-5-like [K05175]
* gabra4 (104964893): gamma-aminobutyric acid receptor subunit alpha-4-like [K05175]
* 104965963: gamma-aminobutyric acid receptor subunit alpha-6-like [K05175]
* gabra1 (104965974): gamma-aminobutyric acid receptor subunit alpha-1 isoform X1 [K05175]
* 104966477: gamma-aminobutyric acid receptor subunit beta-2-like [K05181]
* gabrb2a (104954933): gamma-aminobutyric acid receptor subunit beta-2 isoform X1 [K05181]
* 104965166: gamma-aminobutyric acid receptor subunit beta-1-like [K05181]
* 104946648: gamma-aminobutyric acid receptor subunit beta-3-like [K05181]
* 104945488: gamma-aminobutyric acid receptor subunit beta-3-like [K05181]
* gabrd (104967485): gamma-aminobutyric acid receptor subunit delta [K05184]
* gabrg2 (104965924): gamma-aminobutyric acid receptor subunit gamma-2 isoform X1 [K05186]
* gabrg1 (104943670): gamma-aminobutyric acid receptor subunit gamma-1-like [K05186]
* 104957585: gamma-aminobutyric acid receptor subunit rho-2 [K05190]
* 104963646: gamma-aminobutyric acid receptor subunit rho-1-like [K05190]
* gabrr3a (104965979): gamma-aminobutyric acid receptor subunit rho-3 [K05190]
* gabrb4 (104951091): gamma-aminobutyric acid receptor subunit beta-4-like [K05192]
* lypd6 (104948709): ly6/PLAUR domain-containing protein 6-like [K25367]
* chrna1 (104965546): acetylcholine receptor subunit alpha [K04803]
* chrna2b (104964447): neuronal acetylcholine receptor subunit alpha-2-like isoform X1 [K04804]
* 104943906: neuronal acetylcholine receptor subunit alpha-2-like [K04804]
* chrna3 (104958157): neuronal acetylcholine receptor subunit alpha-3-like [K04805]
* 104943798: neuronal acetylcholine receptor subunit alpha-4-like [K04806]
* chrna5 (104958151): neuronal acetylcholine receptor subunit alpha-5 [K04807]
* 104967565: neuronal acetylcholine receptor subunit alpha-3-like [K04808]
* chrna6 (104958696): neuronal acetylcholine receptor subunit alpha-3-like [K04808]
* 104958854: neuronal acetylcholine receptor subunit alpha-7-like isoform X1 [K04809]
* chrna7 (104955857): CHRNA7-FAM7A fusion protein [K04809]
* 104966330: neuronal acetylcholine receptor subunit alpha-7-like [K04809]
* 104942606: CHRNA7-FAM7A fusion protein-like [K04809]
* chrna11 (104942644): neuronal acetylcholine receptor subunit alpha-7 [K04809]
* chrna9 (104951705): neuronal acetylcholine receptor subunit alpha-9 [K04810]
* chrna9a (104951389): neuronal acetylcholine receptor subunit alpha-9-I-like [K04810]
* 104964308: neuronal acetylcholine receptor subunit alpha-10-like [K04811]
* chrna10a (104966117): neuronal acetylcholine receptor subunit alpha-10 [K04811]
* chrnb1 (104942784): acetylcholine receptor subunit beta [K04812]
* chrnb2 (104959165): neuronal acetylcholine receptor subunit beta-2-like isoform X1 [K04813]
* 104945552: neuronal acetylcholine receptor subunit beta-2-like [K04813]
* 104955621: neuronal acetylcholine receptor subunit non-alpha-3-like isoform X1 [K04814]
* 104958695: neuronal acetylcholine receptor subunit non-alpha-3-like [K04814]
* chrnb4 (104958149): neuronal acetylcholine receptor subunit beta-4-like [K04815]
* 104956454: acetylcholine receptor subunit delta-like [K04816]
* 104966581: acetylcholine receptor subunit gamma-like [K04817]
* chrng (104957794): acetylcholine receptor subunit gamma [K04818]
* p2rx1 (104961815): P2X purinoceptor 1 isoform X1 [K05215]
* p2rx2 (104945036): P2X purinoceptor 2 [K05216]
* p2rx3a (104958121): P2X purinoceptor 3 [K05217]
* 104963357: P2X purinoceptor 3-like [K05217]
* p2rx5 (104963936): P2X purinoceptor 5 [K05219]
* 104949202: P2X purinoceptor 5-like [K05219]
* 104956468: glutamate receptor 1-like [K05197]
* gria2b (104949508): glutamate receptor 2 isoform X1 [K05198]
* 104959312: glutamate receptor 3-like [K05199]
* gria3a (104954558): glutamate receptor 3 isoform X1 [K05199]
* 104953129: glutamate receptor 4-like [K05200]
* 104963619: glutamate receptor ionotropic, kainate 1-like [K05201]
* 104963014: LOW QUALITY PROTEIN: glutamate receptor ionotropic, kainate 1-like [K05201]
* grik2 (104943061): glutamate receptor ionotropic, kainate 2 [K05202]
* grik4 (104965383): glutamate receptor ionotropic, kainate 4-like [K05204]
* grid1 (104963912): glutamate receptor ionotropic, delta-1 isoform X1 [K05206]
* 104965237: glutamate receptor ionotropic, delta-2-like [K05207]
* glra2 (104947483): glycine receptor subunit alpha-2 [K05194]
* glrbb (104949492): glycine receptor subunit beta [K05196]
* trpv1 (104963931): transient receptor potential cation channel subfamily V member 1-like [K05222]
* tspo (104962813): translocator protein [K05770]
* nr3c1 (104943538): glucocorticoid receptor-like isoform X1 [K05771]
* smtla (104960967): somatolactin-like [K05438]
* ghra (104943312): growth hormone receptor [K05080]
* 104947419: growth hormone receptor-like [K05080]
* 104949557: thyroid hormone receptor alpha [K05547]
* thrab (104942510): thyroid hormone receptor alpha-like isoform X1 [K05547]
* 104942524: thyroid hormone receptor beta-like [K08362]
* lepb (104968096): LOW QUALITY PROTEIN: leptin-B-like [K05424]
* 104962871: leptin receptor-like isoform X1 [K05062]
* prl (104962097): prolactin-like [K05439]
* prl2 (104964766): prolactin-like [K05439]
* 104950359: prolactin-like [K05439]
* prlra (104948052): prolactin receptor-like [K05081]
* pgrmc1 (104965590): membrane-associated progesterone receptor component 1 [K17278]
* tmem97 (104952069): transmembrane protein 97 [K26171]

## Compounds on the reference map, across all species
ATP; ADP; UDP; L-Glutamate; Glycine; L-Aspartate; UTP; beta-Alanine; Adenosine; Taurine; 4-Aminobutanoate; Histamine; Tryptamine; Progesterone; Tyramine; L-Cysteate; L-Noradrenaline; Prostaglandin E2; Prostaglandin F2alpha; 1-Acyl-sn-glycerol 3-phosphate; Prostaglandin D2; Cortisol; Serotonin; L-Adrenaline; Sphinganine 1-phosphate; Prostaglandin I2; Morphine; Melatonin; Thyroxine; Acetylcholine; Leukotriene B4; Leukotriene C4; Thromboxane A2; Triiodothyronine; Dopamine; Octopamine; 2-Acetyl-1-alkyl-sn-glycero-3-phosphocholine; Porphyrin; Leukotriene D4; Leukotriene E4; Sphingosine 1-phosphate; Lipoxin A4; Calcitonin; Anandamide; N-Acetylaspartylglutamate; N-Arachidonyldopamine; N-Oleoyldopamine; 2-Arachidonoylglycerol; Endomorphin-1; Endomorphin-2; Bombesin; L-Homocysteic acid; Palmitoylethanolamide
